Glyoxylate and dicarboxylate metabolism in Enterobacter cloacae subsp. cloacae ATCC 13047

Class: Carbohydrate metabolism. Proteins placed by automatic annotation (unreviewed entries).

Member: (4S)-4-hydroxy-2-oxoglutarate aldolase (EC 4.1.3.42); 2-dehydro-3-deoxy-phosphogluconate aldolase (EC 4.1.2.14). Genes: ECL_01448 (A0A0H3CKD7)
  (4S)-4-hydroxy-2-oxoglutarate = glyoxylate + pyruvate [RHEA:35639]
  2-dehydro-3-deoxy-6-phospho-D-gluconate = D-glyceraldehyde 3-phosphate + pyruvate [RHEA:17089]
